Organism: Brassica rapa
Source: MapMan bin assignment (PLAZA 5.0)

Genes assigned to this bin (4):
BraA03t11247Z BraA05t19922Z BraA05t19919Z BraA09t40030Z

MapMan bin: Protein biosynthesis > ribosome biogenesis > large ribosomal subunit (LSU) > LSU proteome > component RPL40
Identifier: 17.1.2.1.43
Parent bin: Protein biosynthesis > ribosome biogenesis > large ribosomal subunit (LSU) > LSU proteome
